Organism: Oryza sativa Japonica Group

Ligands in cell-cell communication lists:
- GER3 (Germin-like protein 8-2): listed by PlantPhoneDB; from orthologs
- GER6 (Germin-like protein 8-7): listed by PlantPhoneDB; from orthologs
- GLP2 (Germin-like protein 8-10): listed by PlantPhoneDB; from orthologs
- Os01g0155300: listed by PlantPhoneDB; from orthologs
- Os02g0491600 (Putative germin-like protein 2-1): listed by PlantPhoneDB; from orthologs
- Os02g0491700 (Putative germin-like protein 2-2): listed by PlantPhoneDB; from orthologs
- Os02g0491800 (Putative germin-like protein 2-3): listed by PlantPhoneDB; from orthologs
- Os02g0833900: listed by PlantPhoneDB; from orthologs
- Os03g0143900: listed by PlantPhoneDB; from orthologs
- Os04g0617900 (Germin-like protein 4-1): listed by PlantPhoneDB; from orthologs
- Os08g0189400 (Germin-like protein 8-5): listed by PlantPhoneDB; from orthologs
- Os08g0189500 (Germin-like protein 8-6): listed by PlantPhoneDB; from orthologs
- Os08g0189700 (Germin-like protein 8-8): listed by PlantPhoneDB; from orthologs
- Os08g0189850 (Germin-like protein 8-9): listed by PlantPhoneDB; from orthologs
- Os08g0190100 (Germin-like protein 8-11): listed by PlantPhoneDB; from orthologs
- Os12g0154700 (Germin-like protein 12-1): listed by PlantPhoneDB; from orthologs
- Os12g0154800 (Germin-like protein 12-2): listed by PlantPhoneDB; from orthologs
- Os12g0155000 (Putative germin-like protein 12-4): listed by PlantPhoneDB; from orthologs
- WDL1 (GDSL esterase/lipase WDL1): listed by PlantPhoneDB; from orthologs

Receptor: Os08g0101900
Protein name: Casparian strip membrane protein 2